Bacterial cellulose biosynthesis in Atlantibacter hermannii NBRC 105704

Class: Glycan metabolism. Proteins placed by automatic annotation (unreviewed entries).

Member: cellulose synthase (UDP-forming) (EC 2.4.1.12). Genes: bcsA (EH105704_02_02830, H5UZU6)
  [(1->4)-beta-D-glucosyl](n) + UDP-alpha-D-glucose = [(1->4)-beta-D-glucosyl](n+1) + UDP + H(+) [RHEA:19929]
Member: diguanylate cyclase (EC 2.7.7.65). Genes: yedQ (EH105704_03_01230, H5V0W0)
  2 GTP = 3',3'-c-di-GMP + 2 diphosphate [RHEA:24898]
Other members. Genes: EH105704_02_02800 (H5UZU3), bcsB (EH105704_02_02810, H5UZU4), EH105704_02_02820 (H5UZU5)
